EMBL GEMs Clostridium ultunense DSM 10521: Sterol Biosynthesis
Organism: Clostridium ultunense DSM 10521
6 reactions and 3 genes.
The model file names no subsystems; reactions are grouped by the subsystem or pathway that their identifiers have in BiGG, VMH, KEGG or MetaCyc, so a group may be only a fragment of its pathway.

- ATP + R Mevalonate -> ADP + H+ + R 5 Phosphomevalonate in the cytosol. Mevalonate kinase  atp (EC 2.7.1.36), encoded by mvk [WP_005582406_1].
- ATP + R 5 Phosphomevalonate -> ADP + R 5 Diphosphomevalonate in the cytosol. Phosphomevalonate kinase (EC 2.7.4.2), encoded by CUL_RS0102165 [WP_025640365_1].
- ATP + R 5 Diphosphomevalonate -> ADP + CO2 + Isopentenyl diphosphate + Phosphate in the cytosol. Diphosphomevalonate decarboxylase (EC 4.1.1.33), encoded by mvaD [WP_005582407_1].
- CTP + R Mevalonate -> CDP + H+ + R 5 Phosphomevalonate in the cytosol. Mevalonate kinase  ctp (EC 2.7.1.36), encoded by mvk [WP_005582406_1].
- GTP + R Mevalonate -> GDP + H+ + R 5 Phosphomevalonate in the cytosol. Mevalonate kinase  gtp (EC 2.7.1.36), encoded by mvk [WP_005582406_1].
- UTP + R Mevalonate -> H+ + UDP + R 5 Phosphomevalonate in the cytosol. Mevalonate kinase  utp (EC 2.7.1.36), encoded by mvk [WP_005582406_1].